A KEGG organism pathway
Organism: Sphaerospermopsis torques-reginae (Prokaryotes > Bacteria > Cyanobacteriota > Sphaerospermopsis)
The steps and any description are KEGG's general ones. This genome's genes are matched to them by orthology.
Only part of this genome's gene assignments is listed here.

Reactions
- Chloroacetaldehyde => Chloroacetic acid. Chloroacetaldehyde + NAD+ + H2O <=> Chloroacetic acid + NADH + H+ (R05286, EC 1.2.1.3). Catalysed by aldehyde dehydrogenase (NAD+): K2F26_19765, K2F26_21810.
- trans-3-Chloro-2-propene-1-ol => trans-3-Chloroallyl aldehyde. trans-3-Chloro-2-propene-1-ol + NAD+ <=> trans-3-Chloroallyl aldehyde + NADH + H+ (R05233, EC 1.1.1.1). Catalysed by S-(hydroxymethyl)glutathione dehydrogenase / alcohol dehydrogenase: K2F26_16330.
- trans-3-Chloroallyl aldehyde => trans-3-Chloroacrylic acid. trans-3-Chloroallyl aldehyde + H2O <=> trans-3-Chloroacrylic acid + 2 H+ (R05237, EC 1.2.1.3). Catalysed by aldehyde dehydrogenase (NAD+): K2F26_19765, K2F26_21810.
- cis-3-Chloro-2-propene-1-ol => cis-3-Chloroallyl aldehyde. cis-3-Chloro-2-propene-1-ol + NAD+ <=> cis-3-Chloroallyl aldehyde + NADH + H+ (R05234, EC 1.1.1.1). Catalysed by S-(hydroxymethyl)glutathione dehydrogenase / alcohol dehydrogenase: K2F26_16330.
- cis-3-Chloroallyl aldehyde => cis-3-Chloroacrylic acid. cis-3-Chloroallyl aldehyde + H2O <=> cis-3-Chloroacrylic acid + 2 H+ (R05238, EC 1.2.1.3). Catalysed by aldehyde dehydrogenase (NAD+): K2F26_19765, K2F26_21810.
- Acetylene => Ethylene. Acetylene + Reduced ferredoxin + 2 H+ + ATP + H2O <=> Ethylene + Oxidized ferredoxin + ADP + Orthophosphate (R05496, EC 1.18.6.1). Catalysed by nitrogenase molybdenum-iron protein alpha chain: nifD (K2F26_21080); nitrogenase molybdenum-iron protein beta chain: nifK (K2F26_21175).

This pathway is Chloroalkane and chloroalkene degradation - Sphaerospermopsis torques-reginae.
KEGG pathway stoq00625
Class: Metabolism > Xenobiotics biodegradation and metabolism
